Organism: Oryza rufipogon
Source: PlantRegMap (part 6 of 7)
Method: promoter scan with the factor's binding motif, no further support

Genes with the motif in their promoter, continued:
ORUFI08G06610 ORUFI02G29460 ORUFI12G22090 ORUFI01G05790 ORUFI05G23180 ORUFI06G27750 ORUFI02G25210 ORUFI05G01990 ORUFI06G04260 ORUFI04G29920 ORUFI09G16810 ORUFI03G42750 ORUFI12G07730 ORUFI03G06740 ORUFI09G18490 ORUFI01G13750 ORUFI09G09060 ORUFI05G02110 ORUFI05G13930 ORUFI03G14530 ORUFI02G05570 ORUFI01G37340 ORUFI05G02070 EPlORUG00000002774 ORUFI01G38810
ORUFI03G03170 ORUFI01G39000 ORUFI03G15280 ORUFI05G24360 ORUFI04G23360 ORUFI12G04370 ORUFI07G19080 ORUFI01G02030 ORUFI09G05440 ORUFI04G16090 ORUFI05G25020 ORUFI07G16290 ORUFI03G37910 ORUFI04G00600 ORUFI02G12400 ORUFI03G43690 ORUFI03G36300 ORUFI02G03070 ORUFI06G28170 ORUFI08G04060 ORUFI10G14870 ORUFI05G02420 ORUFI03G00470 ORUFI09G08640 ORUFI01G06740
ORUFI05G23490 EPlORUG00000002465 ORUFI12G11350 ORUFI04G09440 ORUFI07G04280 ORUFI04G27120 ORUFI04G03460 ORUFI02G37150 ORUFI09G17280 ORUFI01G14720 ORUFI09G14190 ORUFI06G27150 ORUFI01G10820 ORUFI01G45280 ORUFI06G24260 ORUFI12G19180 ORUFI03G24860 EPlORUG00000002435 ORUFI07G07860 ORUFI05G28400 ORUFI01G08560 ORUFI12G15920 ORUFI02G12670 ORUFI06G21050 ORUFI02G24550
ORUFI03G34370 ORUFI06G21920 ORUFI08G01540 ORUFI02G30480 ORUFI04G07080 ORUFI10G06170 ORUFI06G28380 ORUFI05G18690 ORUFI01G24690 ORUFI02G15870 ORUFI07G05800 ORUFI11G13070 ORUFI02G30230 ORUFI07G27110 ORUFI02G25050 ORUFI04G23930 ORUFI01G31010 ORUFI03G22330 ORUFI07G04630 ORUFI06G02130 EPlORUG00000000494 ORUFI01G32260 ORUFI02G19990 ORUFI11G02540 ORUFI05G20890
ORUFI04G09730 ORUFI07G16720 ORUFI01G25710 ORUFI10G02130 ORUFI04G32110 ORUFI01G39380 ORUFI02G03320 ORUFI06G02260 ORUFI02G15250 ORUFI09G00180 ORUFI02G09300 ORUFI11G04120 ORUFI10G13080 ORUFI01G39440 ORUFI12G20370 ORUFI11G24600 ORUFI11G16220 ORUFI03G03790 EPlORUG00000000037 ORUFI11G15350 ORUFI04G17510 ORUFI03G06780 ORUFI10G17880 ORUFI08G19720 ORUFI07G26310
ORUFI09G18320 ORUFI10G02880 ORUFI06G02600 ORUFI05G15640 ORUFI06G10000 ORUFI06G17730 ORUFI09G01180 ORUFI01G07640 ORUFI09G16840 ORUFI09G17070 ORUFI06G25170 ORUFI02G08710 ORUFI06G23580 ORUFI02G05290 ORUFI09G18150 ORUFI01G11870 ORUFI03G07590 ORUFI04G11600 ORUFI06G23020 ORUFI03G35210 ORUFI04G29650 ORUFI04G07310 ORUFI02G31830 ORUFI10G15310 EPlORUG00000000455
ORUFI03G15370 ORUFI06G07270 ORUFI01G01930 ORUFI04G28870 EPlORUG00000001434 ORUFI12G05240 ORUFI12G00380 ORUFI12G16120 ORUFI08G03610 ORUFI07G24520 ORUFI03G27620 ORUFI04G25360 ORUFI07G20510 ORUFI10G15550 ORUFI07G08350 ORUFI03G36480 ORUFI01G25110 ORUFI01G26640 ORUFI04G19830 ORUFI01G42480 ORUFI12G01760 ORUFI03G11860 ORUFI03G33080 ORUFI05G23840 ORUFI01G17100
ORUFI02G37370 ORUFI02G37530 ORUFI05G15650 ORUFI10G16900 ORUFI05G01620 ORUFI02G36860 ORUFI08G19940 ORUFI09G15350 ORUFI05G06230 ORUFI01G47980 ORUFI01G16560 ORUFI07G06510 ORUFI02G16580 ORUFI02G28020 ORUFI09G05260 ORUFI03G35040 ORUFI06G18860 ORUFI04G04640 ORUFI12G21550 ORUFI07G05880 ORUFI07G26400 ORUFI06G01120 ORUFI08G07390 ORUFI04G04450 ORUFI08G07920
ORUFI01G31310 ORUFI02G01690 ORUFI11G08130 ORUFI01G38440 ORUFI12G13870 ORUFI08G00240 ORUFI07G15940 ORUFI11G09630 ORUFI06G12130 ORUFI05G14110 ORUFI09G15090 ORUFI05G05040 ORUFI02G37160 ORUFI08G11380 ORUFI06G17810 ORUFI03G36580 ORUFI12G14360 ORUFI04G04950 ORUFI06G22920 ORUFI05G17680 ORUFI02G28360 ORUFI06G21170 ORUFI05G01290 ORUFI10G17100 ORUFI04G19950
ORUFI04G11430 ORUFI01G39850 ORUFI05G01690 ORUFI03G27300 ORUFI05G10160 ORUFI09G06080 ORUFI07G16770 ORUFI06G29020 ORUFI09G01820 ORUFI03G31510 ORUFI03G27980 ORUFI08G03650 ORUFI11G00110 ORUFI08G25140 ORUFI02G04090 ORUFI02G28450 ORUFI06G07600 ORUFI01G26610 ORUFI12G13590 ORUFI12G03500 ORUFI12G19510 ORUFI07G27950 ORUFI02G09270 ORUFI01G32970 ORUFI01G32320
ORUFI03G37960 EPlORUG00000003211 ORUFI04G14890 ORUFI02G01800 ORUFI01G12410 ORUFI05G08540 ORUFI01G45650 ORUFI01G47760 ORUFI06G24460 ORUFI09G13590 ORUFI10G06970 ORUFI05G10860 ORUFI03G25020 ORUFI01G42200 ORUFI11G06170 ORUFI07G24140 ORUFI06G20210 ORUFI03G12350 ORUFI02G18570 ORUFI04G06220 ORUFI04G11910 ORUFI12G12570 ORUFI01G35740 ORUFI08G18720 ORUFI05G02940
ORUFI12G09820 ORUFI01G02220 ORUFI09G13190 ORUFI08G24300 ORUFI02G00840 ORUFI01G44080 ORUFI07G07340 ORUFI07G18610 ORUFI03G05310 ORUFI08G04120 ORUFI03G38970 ORUFI03G26970 ORUFI09G18040 ORUFI02G05020 ORUFI10G03180 ORUFI06G15590 ORUFI02G22580 ORUFI04G31570 ORUFI12G09920 ORUFI05G03420 ORUFI11G08320 ORUFI03G03490 ORUFI09G21920 ORUFI09G15650 ORUFI01G17750
ORUFI04G09420 ORUFI09G13100 ORUFI07G17630 ORUFI07G17400 ORUFI11G14380 ORUFI12G05890 ORUFI01G31470 ORUFI12G20970 ORUFI02G03330 ORUFI03G15550 ORUFI10G16320 ORUFI12G07570 ORUFI03G38400 ORUFI04G18100 ORUFI09G05080 ORUFI12G16600 ORUFI07G21400 ORUFI03G43500 EPlORUG00000000310 ORUFI10G15400 ORUFI08G02150 ORUFI05G24000 ORUFI11G13590 ORUFI01G05130 ORUFI07G04400
ORUFI04G00350 ORUFI06G14600 ORUFI12G07540 ORUFI06G15940 ORUFI08G24090 ORUFI02G07880 ORUFI03G28930 ORUFI09G13120 ORUFI01G05410 EPlORUG00000002947 ORUFI08G02980 ORUFI01G11400 ORUFI08G08490 ORUFI03G20120 ORUFI06G12550 ORUFI02G36020 ORUFI10G12270 ORUFI03G06230 ORUFI01G40160 ORUFI02G17450 ORUFI07G25200 ORUFI11G09550 ORUFI04G07990 ORUFI07G13900 ORUFI01G41480
ORUFI06G26780 ORUFI02G02820 ORUFI03G27520 ORUFI07G17740 ORUFI10G13330 ORUFI03G35440 ORUFI11G01430 ORUFI05G16800 ORUFI07G07300 ORUFI07G13220 ORUFI06G05630 ORUFI05G19890 ORUFI02G18540 ORUFI11G23570 ORUFI01G38170 ORUFI05G14150 ORUFI01G09360 ORUFI06G07070 ORUFI06G25990 ORUFI03G34150 ORUFI02G15170 ORUFI12G00310 ORUFI01G15540 ORUFI06G13970 ORUFI01G22390
ORUFI07G09220 ORUFI03G33910 ORUFI06G10230 ORUFI03G02100 ORUFI03G40720 ORUFI08G09510 ORUFI01G11250 ORUFI07G13460 ORUFI02G28160 ORUFI11G05310 ORUFI07G03200 ORUFI09G15260 ORUFI07G23950 ORUFI07G04780 ORUFI04G29030 ORUFI03G28670 ORUFI09G08210 ORUFI02G25410 ORUFI06G15080 ORUFI03G42620 ORUFI09G06450 ORUFI08G01060 ORUFI05G03360 ORUFI07G19010 ORUFI08G07280
ORUFI11G22090 ORUFI05G27190 ORUFI09G02270 ORUFI10G07380 ORUFI01G25480 ORUFI03G20990 ORUFI01G45410 ORUFI05G28630 ORUFI07G25020 EPlORUG00000002516 ORUFI06G23390 ORUFI07G22540 ORUFI04G11990 ORUFI10G02460 ORUFI01G48730 ORUFI01G06840 ORUFI07G24970 ORUFI06G25590 ORUFI04G16080 ORUFI03G20660 ORUFI12G09580 ORUFI02G10470 ORUFI10G13140 ORUFI10G08520 ORUFI11G18080
ORUFI12G04990 ORUFI12G20930 ORUFI01G29970 ORUFI02G31360 ORUFI08G17630 ORUFI09G10720 ORUFI10G08930 ORUFI06G15310 ORUFI03G27560 ORUFI06G30250 ORUFI10G16490 ORUFI01G34380 ORUFI10G17710 ORUFI07G11230 ORUFI04G12930 ORUFI11G06090 ORUFI04G07740 ORUFI03G30950 ORUFI09G01470 ORUFI01G15590 EPlORUG00000000306 ORUFI09G04780 ORUFI04G00280 ORUFI03G28620 ORUFI04G05890
ORUFI12G14140 ORUFI11G04210 ORUFI05G10100 ORUFI05G27040 ORUFI09G21000 ORUFI07G22140 ORUFI04G26450 ORUFI11G25500 ORUFI08G01200 ORUFI08G25880 ORUFI04G22860 ORUFI06G10070 ORUFI06G10310 ORUFI02G38680 ORUFI05G10060 ORUFI09G02420 ORUFI08G07060 ORUFI05G11400 ORUFI01G42020 ORUFI03G01870 ORUFI07G00140 ORUFI02G36690 ORUFI03G05680 ORUFI08G22420 ORUFI03G22790
ORUFI03G13730 ORUFI05G13630 ORUFI11G07950 ORUFI05G25280 ORUFI04G15170 ORUFI04G22070 ORUFI09G04420 ORUFI04G13640 ORUFI04G08770 ORUFI04G23380 ORUFI01G40300 ORUFI09G15780 ORUFI11G00420 ORUFI07G20770 ORUFI01G15600 ORUFI09G12990 ORUFI02G31540 ORUFI02G01090 ORUFI04G20220 ORUFI02G34270 ORUFI09G05370 ORUFI07G07490 ORUFI09G04170 ORUFI08G17980 ORUFI07G18910
ORUFI03G10340 ORUFI01G35730 ORUFI02G10080 ORUFI01G07270 ORUFI04G11730 ORUFI09G12490 ORUFI02G14950 ORUFI07G06270 ORUFI06G12760 ORUFI08G17400 ORUFI04G22150 ORUFI01G00280 ORUFI09G12620 ORUFI09G16780 ORUFI12G16710 ORUFI08G03680 ORUFI04G05630 ORUFI03G14240 ORUFI12G04610 ORUFI04G07490 ORUFI12G04830 ORUFI03G33680 ORUFI07G09750 ORUFI12G13670 ORUFI05G07130
ORUFI03G14790 ORUFI02G13250 ORUFI06G01160 ORUFI08G05340 ORUFI07G03210 ORUFI05G28060 ORUFI03G00870 ORUFI05G06220 ORUFI05G23450 ORUFI06G27960 ORUFI09G08050 ORUFI08G17000 ORUFI05G27840 ORUFI01G35190 ORUFI10G15920 ORUFI10G02620 ORUFI10G07470 ORUFI08G23640 ORUFI06G20540 ORUFI12G05530 ORUFI05G02670 ORUFI04G04340 ORUFI03G32070 ORUFI01G19090 ORUFI02G01060
ORUFI06G15570 ORUFI08G03970 ORUFI10G10250 ORUFI11G25420 ORUFI06G14280 EPlORUG00000000908 ORUFI03G09980 ORUFI01G05620 ORUFI04G10560 ORUFI10G19560 ORUFI07G10340 ORUFI03G18750 ORUFI03G10160 EPlORUG00000001808 ORUFI03G32590 ORUFI04G18620 ORUFI04G20930 ORUFI03G04030 ORUFI04G28570 ORUFI12G22030 ORUFI01G37960 ORUFI07G24340 ORUFI06G07250 ORUFI11G16660 ORUFI01G10550
ORUFI02G28330 ORUFI08G04200 ORUFI11G18300 ORUFI08G14930 ORUFI10G00100 ORUFI02G26170 ORUFI11G18930 ORUFI09G08770 ORUFI03G19290 ORUFI02G36870 ORUFI02G22520 EPlORUG00000000496 ORUFI08G15350 ORUFI12G22260 ORUFI02G34430 ORUFI08G07940 ORUFI02G10950 ORUFI01G08940 ORUFI03G42040 ORUFI11G21740 ORUFI06G13890 ORUFI10G12200 ORUFI10G07780 ORUFI09G15420 ORUFI08G22970
ORUFI05G13450 ORUFI04G13960 ORUFI01G06390 ORUFI04G22300 ORUFI08G24210 ORUFI02G28090 ORUFI12G14740 ORUFI09G15950 ORUFI06G01780 ORUFI03G38150 ORUFI05G01470 ORUFI12G20360 ORUFI02G29980 ORUFI11G04840 ORUFI11G08690 ORUFI02G03150 ORUFI10G17970 ORUFI02G02330 ORUFI05G27130 ORUFI11G13220 ORUFI02G28880 ORUFI06G06170 ORUFI03G17530 ORUFI07G22440 ORUFI01G17570
ORUFI11G19110 ORUFI09G11500 ORUFI07G27090 ORUFI04G32250 ORUFI03G27200 ORUFI12G09730 ORUFI06G16180 ORUFI05G30050 ORUFI07G19950 ORUFI06G08910 EPlORUG00000000551 ORUFI11G13090 ORUFI06G07340 ORUFI08G17550 ORUFI01G03290 ORUFI12G10460 ORUFI11G02330 ORUFI09G06050 ORUFI01G38770 ORUFI05G16970 ORUFI04G01620 ORUFI12G12120 ORUFI12G17920 ORUFI10G18940 ORUFI07G21710
ORUFI07G25960 ORUFI03G09280 ORUFI08G24460 ORUFI03G17500 ORUFI01G27720 ORUFI08G25990 ORUFI02G27170 ORUFI07G11860 ORUFI04G10730 ORUFI02G10540 ORUFI08G20960 ORUFI12G13620 ORUFI01G03860 ORUFI01G14990 ORUFI09G16480 ORUFI04G29360 ORUFI04G28830 ORUFI01G20770 ORUFI06G23870 ORUFI09G05480 ORUFI06G16760 ORUFI04G22690 ORUFI09G11370 ORUFI03G07120 ORUFI10G15810
ORUFI08G11050 ORUFI12G14630 ORUFI02G12430 ORUFI12G14550 ORUFI01G20970 ORUFI04G32030 ORUFI01G35860 ORUFI06G04510 ORUFI08G16040 ORUFI01G29020 ORUFI06G07980 ORUFI02G18030 ORUFI03G41940 ORUFI07G18870 ORUFI08G18020 ORUFI11G03630 ORUFI03G09070 ORUFI01G44630 ORUFI12G05620 ORUFI01G34120 ORUFI03G24600 ORUFI05G04280 ORUFI09G13280 ORUFI02G03270 ORUFI02G34350
ORUFI02G30470 ORUFI12G02960 ORUFI07G07930 ORUFI01G33090 EPlORUG00000002558 ORUFI07G26240 ORUFI07G19530 ORUFI05G14400 ORUFI02G20430 ORUFI03G02820 ORUFI05G16720 ORUFI06G24660 ORUFI12G03290 ORUFI02G07140 ORUFI08G16450 ORUFI09G19510 ORUFI07G05620 ORUFI03G15620 ORUFI02G07080 ORUFI03G07550 ORUFI05G29200 ORUFI07G17870 ORUFI04G16130 ORUFI02G37580 ORUFI08G14500
ORUFI04G09540 ORUFI10G13260 ORUFI02G08770 ORUFI03G02630 ORUFI05G03610 ORUFI04G22220 ORUFI09G03540 ORUFI09G21780 ORUFI04G30220 ORUFI01G02310 ORUFI08G00700 ORUFI02G33420 ORUFI11G19840 ORUFI01G37540 ORUFI01G48680 ORUFI03G08240 ORUFI08G25380 ORUFI02G05740 ORUFI03G19350 ORUFI03G18910 ORUFI10G05390 ORUFI09G15370 ORUFI11G21170 ORUFI02G00030 ORUFI09G06210
ORUFI04G02000 ORUFI08G08040 ORUFI10G15100 ORUFI01G22930 ORUFI03G11260 ORUFI09G17810 ORUFI06G20140 ORUFI02G09550 ORUFI08G07650 ORUFI05G06030 ORUFI08G15860 ORUFI05G00150 ORUFI07G21510 ORUFI02G36830 ORUFI08G06680 ORUFI12G14880 ORUFI10G17350 ORUFI03G21100 ORUFI06G27450 ORUFI12G14710 ORUFI11G25360 ORUFI11G03440 ORUFI09G20320 ORUFI12G10570 ORUFI12G02980
ORUFI07G04200 ORUFI03G01040 ORUFI07G03840 ORUFI08G01120 ORUFI07G06110 ORUFI08G01940 ORUFI11G22590 ORUFI08G05830 ORUFI05G28920 ORUFI12G12830 ORUFI01G25720 ORUFI09G21590 ORUFI03G02580 ORUFI08G13920 ORUFI09G16260 ORUFI02G04700 ORUFI08G16270 ORUFI10G02040 ORUFI09G10360 ORUFI02G03540 ORUFI04G03440 ORUFI05G23710 ORUFI10G07360 ORUFI01G00940 ORUFI01G10120
ORUFI02G00180 ORUFI01G09790 ORUFI07G11250 ORUFI11G24080 ORUFI01G35050 ORUFI08G06560 ORUFI01G40830 ORUFI12G04420 ORUFI07G23060 ORUFI02G32010 ORUFI09G17770 ORUFI04G16550 ORUFI07G24030 ORUFI04G29160 ORUFI01G28630 ORUFI08G17280 ORUFI06G11010 ORUFI03G22370 ORUFI02G37890 ORUFI05G21590 ORUFI04G20130 ORUFI04G31220 ORUFI09G03270 ORUFI01G02820 ORUFI11G19470
EPlORUG00000002467 ORUFI03G06800 ORUFI01G15110 ORUFI01G21940 ORUFI09G09180 ORUFI01G11440 ORUFI01G34030 ORUFI01G38850 EPlORUG00000000642 ORUFI12G06960 ORUFI04G29830 ORUFI06G24470 ORUFI05G22150 EPlORUG00000003029 ORUFI01G41790 ORUFI07G21320 ORUFI07G21730 ORUFI12G01230 ORUFI03G40610 ORUFI10G15190 ORUFI02G37470 ORUFI11G17430 ORUFI03G17000 ORUFI12G19220 ORUFI09G11800
ORUFI09G21340 ORUFI05G06720 ORUFI06G11030 ORUFI03G39380 ORUFI10G18840 ORUFI10G20970 ORUFI09G14060 ORUFI02G04590 ORUFI09G05290 ORUFI11G19040 ORUFI03G12460 ORUFI11G16580 ORUFI07G11740 ORUFI12G03760 ORUFI02G09040 ORUFI08G16490 ORUFI10G01440 ORUFI06G05470 ORUFI05G25030 ORUFI05G05360 ORUFI03G03620 ORUFI02G15510 ORUFI01G05760 ORUFI07G22980 ORUFI02G28560
ORUFI06G01250 ORUFI03G35400 ORUFI08G08380 ORUFI08G26490 ORUFI03G34250 ORUFI01G06690 ORUFI01G07960 ORUFI05G11960 ORUFI03G36440 ORUFI01G20590 ORUFI08G14490 ORUFI10G13170 ORUFI05G02950 ORUFI10G07910 ORUFI09G19370 ORUFI09G08830 ORUFI07G23200 ORUFI12G14640 ORUFI03G43320 ORUFI09G01430 ORUFI02G06710 ORUFI10G07740 ORUFI05G18240 ORUFI06G28220 ORUFI06G18200
ORUFI08G17690 ORUFI05G25580 ORUFI10G02580 ORUFI11G00500 ORUFI02G07300 ORUFI01G38890 ORUFI03G27850 ORUFI10G18420 ORUFI03G18560 ORUFI07G28440 ORUFI02G18090 ORUFI06G15270 ORUFI06G08570 ORUFI07G23760 ORUFI01G40240 ORUFI03G00560 ORUFI02G36140 ORUFI07G19190 ORUFI03G25990 ORUFI07G26680 ORUFI12G00670 ORUFI08G14530 ORUFI12G19710 ORUFI02G21290 ORUFI03G09400
ORUFI10G14230 ORUFI05G16140 ORUFI06G19970 ORUFI10G07550 EPlORUG00000000332 ORUFI02G01590 ORUFI05G06690 ORUFI04G23620 ORUFI02G06230 ORUFI04G27910 ORUFI03G43340 ORUFI12G08020 ORUFI07G02140 ORUFI10G13270 ORUFI11G06840 ORUFI12G04060 ORUFI12G01380 ORUFI02G07230 ORUFI09G18650 ORUFI09G19120 ORUFI07G25560 ORUFI05G14270 EPlORUG00000002614 ORUFI01G16620 ORUFI06G07560
ORUFI02G38180 ORUFI11G07260 ORUFI01G20480 ORUFI05G14440 ORUFI05G29660 ORUFI12G04090 ORUFI01G09960 ORUFI01G45190 ORUFI04G28290 ORUFI03G02560 ORUFI10G12150 ORUFI05G29920 ORUFI06G03510 ORUFI06G23720 ORUFI11G24580 ORUFI12G14960 ORUFI06G07580 ORUFI01G12550 ORUFI10G07450 ORUFI08G17500 ORUFI01G01820 ORUFI01G02720 ORUFI06G09930 ORUFI09G12010 EPlORUG00000001419
ORUFI08G20220 ORUFI01G48200 ORUFI09G15140 ORUFI01G11770 ORUFI09G03730 ORUFI03G15680 ORUFI01G03320 ORUFI10G12260 ORUFI03G43060 ORUFI06G09740 ORUFI01G13430 ORUFI04G08720 ORUFI05G16080 ORUFI02G19790 ORUFI05G22810 ORUFI06G15300 ORUFI03G14390 ORUFI07G25440 ORUFI01G22020 EPlORUG00000001771 ORUFI07G02170 ORUFI03G01350 ORUFI12G18540 ORUFI02G22010 ORUFI03G32000
ORUFI05G01340 ORUFI04G14390 ORUFI01G25100 ORUFI11G19250 ORUFI10G02440 ORUFI10G02400 ORUFI11G05710 ORUFI12G20770 ORUFI11G16690 ORUFI11G08060 ORUFI02G04780 ORUFI02G38020 ORUFI04G12450 ORUFI05G28220 ORUFI03G09960 ORUFI06G01040 ORUFI03G03330 ORUFI07G23650 ORUFI08G13490 ORUFI01G40980 ORUFI07G05360 ORUFI05G28610 ORUFI01G45460 ORUFI03G07560 ORUFI06G13900
ORUFI08G15460 ORUFI10G10150 ORUFI11G10570 ORUFI06G04030 ORUFI12G14650 ORUFI03G39990 ORUFI02G20510 ORUFI01G15270 ORUFI03G13700 ORUFI04G11740 ORUFI05G08230 ORUFI01G11980 ORUFI06G27540 ORUFI09G16860 ORUFI01G20660 ORUFI09G15960 EPlORUG00000000402 ORUFI06G09500 ORUFI07G15520 ORUFI02G26370 ORUFI05G05650 ORUFI07G00230 ORUFI01G04820 ORUFI01G00750 ORUFI06G08400
ORUFI09G02300 ORUFI05G28840 ORUFI06G23430 ORUFI08G17830 ORUFI02G04320 ORUFI01G01360 ORUFI01G02810 ORUFI06G13770 ORUFI03G40950 ORUFI10G15010 ORUFI02G36450 ORUFI10G09810 ORUFI06G27980 ORUFI05G08560 ORUFI01G04320 ORUFI04G13540 ORUFI04G17880 ORUFI03G32480 ORUFI04G17170 ORUFI08G23780 ORUFI02G12570 ORUFI12G05650 ORUFI05G03660 ORUFI02G10040 ORUFI12G20070
ORUFI10G12310 ORUFI11G22350 ORUFI03G20170 ORUFI08G26070 ORUFI06G29800 ORUFI04G21030 ORUFI06G06890 ORUFI03G19700 ORUFI01G36800 ORUFI02G11680 ORUFI10G07520 ORUFI07G07140 ORUFI01G16670 ORUFI04G14320 EPlORUG00000000311 ORUFI08G00490 ORUFI10G09760 ORUFI05G18550 ORUFI09G04920 ORUFI06G00610 ORUFI01G19480 ORUFI05G01940 ORUFI05G08710 ORUFI01G01830 ORUFI06G03060
ORUFI02G03430 ORUFI06G28940 ORUFI11G04800 ORUFI10G20230 ORUFI01G08040 ORUFI09G13790 ORUFI12G12800 ORUFI02G28350 ORUFI03G13080 ORUFI04G26770 ORUFI02G26610 ORUFI01G44250 ORUFI02G01310 ORUFI01G15350 ORUFI04G18890 ORUFI11G18120 ORUFI10G00940 ORUFI02G09330 ORUFI06G30290 ORUFI06G02940 ORUFI04G17340 ORUFI04G05810 ORUFI11G13510 ORUFI10G04760 ORUFI01G08650
ORUFI08G11500 ORUFI03G37420 ORUFI06G29430 ORUFI07G04510 ORUFI06G23710 ORUFI04G24250 ORUFI03G43050 ORUFI02G22780 ORUFI06G18230 ORUFI12G00730 ORUFI08G04350 ORUFI03G41430 ORUFI10G01050 ORUFI01G27000 ORUFI06G25650 ORUFI09G09340 ORUFI01G13150 ORUFI04G28580 ORUFI05G15950 ORUFI07G02610 ORUFI08G05600 ORUFI01G27850 ORUFI11G14350 ORUFI01G44660 ORUFI04G18870
ORUFI08G23620 ORUFI11G01250 ORUFI10G09250 ORUFI01G43340 ORUFI08G02650 ORUFI02G13880 ORUFI04G32580 ORUFI03G10220 ORUFI10G03350 ORUFI03G06060 ORUFI03G23460 ORUFI07G26090 ORUFI06G09640 ORUFI01G01510 ORUFI06G02870 ORUFI04G10010 ORUFI12G07420 ORUFI07G14630 ORUFI03G39810 ORUFI11G17630 ORUFI04G07690 ORUFI04G16310 ORUFI07G02980 ORUFI10G16790 ORUFI11G12140
ORUFI12G19230 ORUFI07G05940 ORUFI04G04580 ORUFI06G26650 ORUFI04G17090 ORUFI01G13770 ORUFI11G00170 ORUFI01G45150 ORUFI02G02510 ORUFI01G21490 ORUFI08G12280 ORUFI10G00510 ORUFI12G11490 ORUFI06G03640 ORUFI03G07960 ORUFI11G15810 ORUFI01G04190 ORUFI03G33620 ORUFI05G16730 ORUFI05G29600 ORUFI01G14650 ORUFI10G16000 ORUFI11G18830 ORUFI06G03620 ORUFI04G16070
ORUFI01G26700 ORUFI06G08130 ORUFI01G24430 ORUFI07G17900 ORUFI09G16270 ORUFI03G17680 ORUFI03G37450 ORUFI05G05590 ORUFI03G09950 ORUFI10G08270 ORUFI02G14580 ORUFI03G40560 ORUFI01G05970 ORUFI03G01320 ORUFI01G47360 ORUFI07G26810 EPlORUG00000003025 EPlORUG00000000317 ORUFI03G37250 ORUFI06G15630 ORUFI06G29660 ORUFI10G07480 ORUFI03G43550 ORUFI04G20690 ORUFI05G14130
ORUFI03G28750 ORUFI04G26910 ORUFI03G13420 ORUFI04G02860 ORUFI01G49410 ORUFI05G26660 ORUFI09G03450 ORUFI06G08200 ORUFI11G02240 ORUFI03G39280 ORUFI03G06920 ORUFI01G34300 ORUFI10G00230 ORUFI09G20860 ORUFI08G05580 ORUFI09G07880 ORUFI09G10880 ORUFI11G04660 ORUFI04G13220 ORUFI09G02380 ORUFI01G34130 ORUFI04G11680 ORUFI05G30240 ORUFI03G13220 ORUFI01G14860
ORUFI07G14850 ORUFI02G27140 ORUFI08G21640 ORUFI05G17550 ORUFI03G20490 ORUFI12G18270 ORUFI03G22050 ORUFI10G16220 ORUFI08G19760 ORUFI08G03150 ORUFI04G30450 EPlORUG00000000721 ORUFI04G15980 ORUFI09G01270 ORUFI08G18300 ORUFI05G18610 ORUFI04G17540 ORUFI03G22340 ORUFI12G11300 ORUFI08G08230 ORUFI04G10060 ORUFI11G16480 ORUFI06G22430 ORUFI01G30470 ORUFI03G10110
ORUFI01G30110 ORUFI11G00490 ORUFI04G14010 ORUFI11G04220 ORUFI02G03550 ORUFI11G17350 ORUFI09G07770 ORUFI01G30180 EPlORUG00000002448 ORUFI03G38770 ORUFI01G22950 ORUFI02G02260 ORUFI01G21350 ORUFI03G14810 ORUFI07G25250 ORUFI01G29710 ORUFI03G34640 ORUFI06G20800 ORUFI03G12690 ORUFI03G01900 ORUFI11G18890 ORUFI11G24730 ORUFI02G14530 ORUFI12G08200 ORUFI01G13540
ORUFI10G00810 ORUFI04G14630 ORUFI04G24790 ORUFI10G14030 ORUFI11G19190 ORUFI08G19960 ORUFI03G25710 ORUFI08G05680 ORUFI07G00690 ORUFI08G25410 ORUFI12G12620 ORUFI12G17500 ORUFI01G28440 ORUFI03G31710 ORUFI02G08490 ORUFI04G05410 ORUFI02G12560 ORUFI10G20340 ORUFI02G18130 ORUFI08G02070 ORUFI07G19650 ORUFI04G19290 ORUFI04G13350 ORUFI06G11110 ORUFI02G35680
ORUFI05G07080 ORUFI04G09150 ORUFI01G43990 ORUFI01G01660 ORUFI06G21720 ORUFI02G33060 ORUFI02G38690 ORUFI10G05970 ORUFI08G15470 ORUFI08G13730 ORUFI08G01640 ORUFI05G05370 ORUFI08G15980 ORUFI06G28390 ORUFI07G22890 ORUFI08G09700 ORUFI06G07520 ORUFI06G21550 ORUFI10G12670 ORUFI08G01380 ORUFI10G02850 ORUFI01G27690 ORUFI03G40320 ORUFI10G18760 ORUFI02G35310
ORUFI04G04170 ORUFI09G07350 ORUFI07G25280 ORUFI03G37690 ORUFI01G09650 ORUFI10G20350 ORUFI07G04560 ORUFI08G03780 ORUFI11G25540 ORUFI02G00770 ORUFI02G25090 ORUFI10G16040 EPlORUG00000000128 ORUFI03G34940 ORUFI03G38650 ORUFI03G38130 ORUFI06G05050 ORUFI01G48980 ORUFI02G30690 ORUFI12G08810 ORUFI02G37410 ORUFI02G24960 ORUFI04G31030 ORUFI08G00820 ORUFI10G09600
ORUFI06G12300 ORUFI04G27620 ORUFI06G09140 ORUFI05G23990 ORUFI04G22180 ORUFI06G18760 ORUFI11G08510 ORUFI12G04870 ORUFI08G19160 ORUFI04G10690 ORUFI03G32880 ORUFI12G14810 ORUFI11G20280 ORUFI03G12530 ORUFI06G04120 ORUFI06G18950 ORUFI02G19890 ORUFI05G21830 ORUFI04G27090 ORUFI11G19710 ORUFI07G16180 ORUFI07G05680 ORUFI01G33260 ORUFI09G00870 ORUFI10G18630
ORUFI12G21620 ORUFI03G12980 ORUFI08G24700 ORUFI02G02210 ORUFI07G09460 ORUFI07G20370 ORUFI02G11980 ORUFI03G35410 ORUFI07G07890 ORUFI01G15120 ORUFI08G13710 ORUFI11G19560 ORUFI02G35740 ORUFI09G16660 ORUFI12G13900 ORUFI09G04200 ORUFI01G41970 ORUFI01G12530 ORUFI05G29720 ORUFI03G41240 ORUFI05G24690 ORUFI02G18700 ORUFI01G42970 ORUFI02G20720 ORUFI04G22230
ORUFI03G42650 ORUFI08G16640 ORUFI01G43950 ORUFI04G08790 ORUFI04G12370 ORUFI11G25230 ORUFI05G15780 ORUFI04G15460 ORUFI06G07590 ORUFI03G10750 ORUFI04G02880 ORUFI07G15200 ORUFI01G44620 ORUFI02G32230 ORUFI02G29590 ORUFI12G12660 ORUFI08G18070 ORUFI08G05520 ORUFI02G33400 ORUFI01G43460 ORUFI10G09280 ORUFI09G01870 ORUFI01G27780 ORUFI03G28420 ORUFI01G15260
ORUFI04G25000 ORUFI04G16480 ORUFI11G21280 ORUFI02G40010 ORUFI04G09190 ORUFI01G16730 ORUFI08G16530 ORUFI12G17520 ORUFI01G25290 ORUFI10G02410 ORUFI03G37060 ORUFI12G05980 ORUFI01G42960 ORUFI06G05160 ORUFI08G22340 ORUFI06G07550 ORUFI01G43020 ORUFI06G09610 ORUFI01G05580 ORUFI07G03480 ORUFI03G35600 EPlORUG00000002828 ORUFI06G00990 ORUFI03G42600 ORUFI08G23410
ORUFI11G12310 ORUFI11G02800 ORUFI07G01250 ORUFI07G20790 ORUFI02G21900 ORUFI05G07330 ORUFI11G24450 ORUFI02G31500 ORUFI08G24450 ORUFI09G12200 ORUFI06G19600 ORUFI03G40760 ORUFI07G02210 ORUFI12G07610 ORUFI01G06170 ORUFI07G22080 ORUFI05G20650 ORUFI08G22480 ORUFI07G17950 ORUFI02G39540 ORUFI03G33320 ORUFI05G00660 ORUFI08G08550 ORUFI03G01840 ORUFI03G42950
ORUFI06G17920 ORUFI07G14140 ORUFI11G04760 ORUFI08G08930 ORUFI03G25260 ORUFI02G09980 ORUFI06G27920 ORUFI11G22170 ORUFI01G06220 ORUFI08G20990 ORUFI07G17160 ORUFI01G12630 ORUFI11G13540 ORUFI01G18400 ORUFI10G08830 ORUFI09G01500 ORUFI10G19990 ORUFI02G23100 ORUFI03G37010 ORUFI09G08950 ORUFI11G16460 ORUFI02G01960 ORUFI05G25060 ORUFI07G25920 ORUFI01G01570
ORUFI04G27080 ORUFI10G07190 ORUFI05G03590 ORUFI11G21630 ORUFI01G08470 ORUFI03G02550 ORUFI08G07980 ORUFI02G05170 ORUFI02G38130 ORUFI12G19290 ORUFI03G16250 ORUFI02G36680 ORUFI12G05490 ORUFI01G30820 ORUFI12G06640 ORUFI09G09820 ORUFI12G10510 ORUFI11G00680 ORUFI04G31930 ORUFI03G35380 ORUFI02G24800 ORUFI01G15840 ORUFI12G10490 ORUFI01G23200 ORUFI01G37810
ORUFI09G19250 ORUFI12G09550 ORUFI06G07400 ORUFI12G14850 ORUFI05G21440 ORUFI06G13200 ORUFI03G20670 ORUFI01G23950 ORUFI06G17190 ORUFI10G07990 ORUFI12G19690 ORUFI05G09120 ORUFI02G12900 ORUFI10G00240 ORUFI01G24090 ORUFI05G28990 ORUFI02G08050 ORUFI01G06630 ORUFI05G27900 ORUFI03G05500 ORUFI02G06830 ORUFI05G27830 ORUFI04G18310 ORUFI01G11560 ORUFI01G39570
ORUFI02G25230 ORUFI01G29620 ORUFI09G12250 ORUFI04G14650 ORUFI01G24610 ORUFI02G17080 ORUFI07G21720 ORUFI11G00250 ORUFI03G02250 ORUFI07G14020 ORUFI05G03250 ORUFI07G23880 ORUFI12G14420 ORUFI02G13310 ORUFI03G18930 ORUFI10G12300 ORUFI05G16050 ORUFI05G06320 ORUFI08G11150 ORUFI04G29230 ORUFI03G38020 ORUFI05G24260 ORUFI12G03630 ORUFI01G23070 ORUFI02G22230
ORUFI02G26750 ORUFI09G12290 ORUFI08G00110 ORUFI05G12620 ORUFI12G20940 ORUFI03G12050 ORUFI11G23990 ORUFI01G16270 ORUFI08G16060 ORUFI07G25720 ORUFI03G40460 EPlORUG00000002434 ORUFI01G16650 ORUFI08G20940 ORUFI07G17770 ORUFI01G30270 ORUFI11G11790 ORUFI01G46550 ORUFI08G21990 ORUFI06G17800 ORUFI02G33770 ORUFI02G20260 ORUFI10G21070 ORUFI06G08490 ORUFI11G16400
ORUFI12G04720 ORUFI08G01990 ORUFI01G03130 ORUFI09G00080 ORUFI02G17140 ORUFI03G30120 ORUFI03G37140 ORUFI10G10050 ORUFI04G31370 ORUFI01G07520 ORUFI07G26790 ORUFI03G34180 ORUFI09G14150 ORUFI03G31200 ORUFI08G14900 ORUFI10G13830 ORUFI04G26150 ORUFI03G03930 ORUFI02G19980 ORUFI07G18350 ORUFI09G21200 ORUFI06G15330 ORUFI01G22680 ORUFI05G24040 ORUFI06G09790
ORUFI05G01230 ORUFI01G49330 ORUFI04G07050 ORUFI02G07180 ORUFI07G26220 ORUFI05G19900 ORUFI03G11420 ORUFI01G46780 ORUFI02G19600 ORUFI08G20750 ORUFI07G24650 ORUFI04G24120 ORUFI11G05060 ORUFI05G27110 ORUFI05G29120 ORUFI06G20310 ORUFI05G04210 ORUFI06G07010 ORUFI10G10400 ORUFI01G20860 ORUFI10G20060 ORUFI09G07050 ORUFI02G09900 ORUFI01G15530 ORUFI07G18040
ORUFI07G11210 ORUFI05G25830 ORUFI12G18060 ORUFI08G17850 ORUFI03G15910 ORUFI07G21850 ORUFI02G06800 ORUFI05G01200 ORUFI08G09280 ORUFI09G04870 ORUFI09G06630 ORUFI05G19560 ORUFI06G20480 ORUFI02G05180 ORUFI04G20290 ORUFI09G13580 ORUFI12G04360 ORUFI03G28680 ORUFI03G07930 ORUFI01G29030 ORUFI11G18200 ORUFI12G06010 ORUFI03G31730 ORUFI11G02830 ORUFI03G14520
ORUFI05G26860 ORUFI06G14300 ORUFI08G01980 ORUFI08G17950 ORUFI02G32780 ORUFI12G04640 ORUFI06G04870 ORUFI09G20650 ORUFI12G21700 ORUFI02G32460 ORUFI11G03760 ORUFI05G11450 ORUFI03G20830 ORUFI11G06320 ORUFI03G31570 ORUFI04G18030 ORUFI03G26750 ORUFI11G16060 ORUFI01G02560 ORUFI09G15610 ORUFI06G17610 ORUFI11G11910 ORUFI11G06200 ORUFI04G29210 ORUFI03G17120
EPlORUG00000000135 ORUFI02G39910 ORUFI01G35880 ORUFI08G20120 ORUFI02G08880 ORUFI07G28140 ORUFI08G14540 EPlORUG00000000660 ORUFI06G20620 ORUFI11G11050 ORUFI12G04680 ORUFI01G46150 ORUFI05G09330 ORUFI03G37000 ORUFI08G16230 ORUFI08G22390 ORUFI07G22610 ORUFI10G05560 ORUFI07G21090 ORUFI10G16290 ORUFI01G02760 ORUFI01G25200 ORUFI08G08970 ORUFI06G10440 ORUFI07G07910
ORUFI03G36180 ORUFI03G37520 ORUFI07G08070 ORUFI03G13550 ORUFI01G34520 ORUFI02G06370 ORUFI10G20760 ORUFI11G23670 ORUFI10G04030 ORUFI02G35890 ORUFI06G04310 ORUFI07G12370 ORUFI08G04920 ORUFI04G23470 ORUFI04G06170 ORUFI12G18220 ORUFI10G19180 ORUFI05G02920 ORUFI02G27960 ORUFI06G08840 ORUFI03G17830 ORUFI07G04570 ORUFI03G20200 ORUFI02G27860 ORUFI08G26000
ORUFI09G17380 ORUFI01G11530 ORUFI12G08400 ORUFI03G21960 ORUFI09G06000 ORUFI03G26160 ORUFI01G30450 ORUFI02G03650 ORUFI01G35330 ORUFI08G18600 ORUFI08G05820 ORUFI02G30890 ORUFI02G05350 ORUFI07G02340 ORUFI06G23290 ORUFI07G27460 ORUFI10G02060 ORUFI02G05860 ORUFI05G17910 EPlORUG00000001135 ORUFI12G18210 ORUFI07G14860 ORUFI01G45450 ORUFI11G23760 ORUFI01G14140
ORUFI01G38070 ORUFI06G05220 ORUFI05G23610 ORUFI09G07660 ORUFI03G07130 ORUFI11G09190 ORUFI02G06280 ORUFI02G36200 ORUFI02G12180 ORUFI11G21570 ORUFI11G16960 ORUFI03G11120 ORUFI02G23530 ORUFI11G14510 ORUFI07G23300 ORUFI11G02110 ORUFI01G03500 ORUFI03G41110 ORUFI02G11710 ORUFI01G43040 ORUFI08G23350 ORUFI01G08440 ORUFI04G31470 ORUFI09G21730 ORUFI01G26930
ORUFI12G17750 ORUFI07G13360 ORUFI04G05090 ORUFI02G37710 ORUFI07G24390 ORUFI10G12030 ORUFI08G06170 ORUFI05G15610 ORUFI03G40310 ORUFI12G21180 ORUFI05G27140 ORUFI01G20670 ORUFI02G04900 ORUFI01G30390 ORUFI01G47510 ORUFI04G22660 ORUFI01G22860 ORUFI09G17740 ORUFI03G30250 ORUFI03G34880 ORUFI04G19860 ORUFI04G09450 ORUFI02G29800 ORUFI02G09700 ORUFI07G10300
ORUFI07G04290 ORUFI01G12150 ORUFI07G09010 ORUFI08G23830 ORUFI11G18030 ORUFI12G03180 ORUFI07G02030 EPlORUG00000002949 ORUFI05G18090 ORUFI10G00020 ORUFI08G16420 ORUFI01G22830 ORUFI10G09630 ORUFI04G12490 ORUFI03G42460 ORUFI08G17340 ORUFI01G49300 ORUFI07G12520 ORUFI04G08200 ORUFI07G16580 ORUFI03G29810 ORUFI03G14930 ORUFI09G13640 ORUFI04G09290 ORUFI08G09290
ORUFI08G05990 ORUFI02G39650 ORUFI05G14280 ORUFI04G09330 ORUFI09G11510 ORUFI02G06920 ORUFI12G08180 ORUFI09G13800 ORUFI11G23800 ORUFI11G03190 ORUFI01G08090 ORUFI04G00030 ORUFI11G06820 ORUFI02G12880 ORUFI02G18750 ORUFI07G19110 ORUFI03G18770 ORUFI04G18200 ORUFI04G00110 ORUFI01G47620 ORUFI08G08820 ORUFI01G15560 ORUFI10G15870 ORUFI05G11280 ORUFI07G08880
ORUFI01G07390 ORUFI03G33710 ORUFI10G16140 ORUFI06G09770 ORUFI03G21640 ORUFI05G17840 ORUFI02G10450 ORUFI05G25790 ORUFI03G27860 ORUFI09G08930 ORUFI03G20040 ORUFI04G16540 ORUFI12G07430 ORUFI05G09540 ORUFI04G19000 ORUFI09G11690 ORUFI03G00580 ORUFI01G01780 ORUFI02G08910 ORUFI09G11320 ORUFI12G04120 ORUFI01G00930 ORUFI03G09700 ORUFI09G05530 ORUFI01G48570
ORUFI12G01880 ORUFI11G10680 ORUFI05G27540 ORUFI11G06550 ORUFI04G15790 ORUFI01G19160 ORUFI11G23680 ORUFI02G16640 ORUFI01G19810 ORUFI06G03680 ORUFI02G06880 ORUFI10G02160 ORUFI02G23660 ORUFI09G12460 ORUFI06G12800 ORUFI11G14490 ORUFI01G06260 ORUFI03G27350 ORUFI11G14720 ORUFI03G16550 ORUFI07G02660 ORUFI04G08600 ORUFI09G08350 ORUFI12G07060 ORUFI11G15290
ORUFI03G38280 ORUFI02G22210 ORUFI03G39320 ORUFI07G01670 ORUFI02G15730 ORUFI08G08330 ORUFI01G26060 ORUFI03G26950 ORUFI06G23750 ORUFI03G31150 ORUFI09G12230 ORUFI01G45530 ORUFI08G11360 ORUFI01G18930 ORUFI05G04960 ORUFI10G10230 ORUFI11G01550 ORUFI01G44010 ORUFI03G24320 ORUFI03G30710 ORUFI03G38840 ORUFI01G31770 ORUFI11G01580 ORUFI09G19720 ORUFI02G31980

Regulon: ORUFI06G06250 targets
